Carbon fixation in photosynthetic organisms - Sporisorium graminicola
KEGG pathway sgra00710
Organism: Sporisorium graminicola (Eukaryotes > Fungi > Basidiomycetes > Ustilaginomycetes)
Genes are placed on KEGG's reference pathway by orthology. The organism may not use every step.
Class: Metabolism > Energy metabolism

Reductive pentose phosphate cycle (Calvin cycle) (module M00165, partly present):
1) CO2 + D-Ribulose 1,5-bisphosphate => 3-Phospho-D-glycerate. Reaction R00024. No gene is listed for this step.
2) 3-Phospho-D-glycerate => 3-Phospho-D-glyceroyl phosphate. ATP + 3-Phospho-D-glycerate <=> ADP + 3-Phospho-D-glyceroyl phosphate (R01512, EC 2.7.2.3). Catalysed by phosphoglycerate kinase: EX895_000303.
3) 3-Phospho-D-glyceroyl phosphate => D-Glyceraldehyde 3-phosphate. D-Glyceraldehyde 3-phosphate + Orthophosphate + NAD+ <=> 3-Phospho-D-glyceroyl phosphate + NADH + H+ (R01061, EC 1.2.1.12). Catalysed by glyceraldehyde 3-phosphate dehydrogenase (phosphorylating): EX895_004762.
4) D-Glyceraldehyde 3-phosphate <=> Glycerone phosphate (R01015, EC 5.3.1.1). Catalysed by triosephosphate isomerase (TIM): EX895_002460, EX895_005550.
5) D-Glyceraldehyde 3-phosphate + Glycerone phosphate => D-Fructose 1,6-bisphosphate. D-Fructose 1,6-bisphosphate <=> Glycerone phosphate + D-Glyceraldehyde 3-phosphate (R01068, EC 4.1.2.13). Catalysed by fructose-bisphosphate aldolase, class II: EX895_000904.
6) D-Fructose 1,6-bisphosphate => D-Fructose 6-phosphate. D-Fructose 1,6-bisphosphate + H2O <=> D-Fructose 6-phosphate + Orthophosphate (R00762, EC 3.1.3.11). Catalysed by fructose-1,6-bisphosphatase I: EX895_005361.
7) D-Fructose 6-phosphate + D-Glyceraldehyde 3-phosphate <=> D-Erythrose 4-phosphate + D-Xylulose 5-phosphate (R01067, EC 2.2.1.1). Catalysed by transketolase: EX895_005700.
8) D-Erythrose 4-phosphate + Glycerone phosphate => Sedoheptulose 1,7-bisphosphate. Sedoheptulose 1,7-bisphosphate <=> Glycerone phosphate + D-Erythrose 4-phosphate (R01829, EC 4.1.2.13). Catalysed by fructose-bisphosphate aldolase, class II: EX895_000904.
9) From the product of step 7: D-Erythrose 4-phosphate + D-Fructose 6-phosphate => Sedoheptulose 7-phosphate + D-Glyceraldehyde 3-phosphate. Sedoheptulose 7-phosphate + D-Glyceraldehyde 3-phosphate <=> D-Erythrose 4-phosphate + D-Fructose 6-phosphate (R08575, EC 2.2.1.2). Catalysed by transaldolase: EX895_001588, EX895_004224.
10) From the product of step 8: Sedoheptulose 1,7-bisphosphate => Sedoheptulose 7-phosphate. Reaction R01845. No gene is listed for this step.
11) Sedoheptulose 7-phosphate + D-Glyceraldehyde 3-phosphate <=> D-Ribose 5-phosphate + D-Xylulose 5-phosphate (R01641, EC 2.2.1.1). Catalysed by transketolase: EX895_005700.
12) D-Ribose 5-phosphate <=> D-Ribulose 5-phosphate (R01056, EC 5.3.1.6). Catalysed by ribose 5-phosphate isomerase A: EX895_001602; ribose 5-phosphate isomerase B: EX895_002461.
13) From the product of step 11: D-Xylulose 5-phosphate => D-Ribulose 5-phosphate. D-Ribulose 5-phosphate <=> D-Xylulose 5-phosphate (R01529, EC 5.1.3.1). Catalysed by ribulose-phosphate 3-epimerase: EX895_000378.
14) D-Ribulose 5-phosphate => D-Ribulose 1,5-bisphosphate. Reaction R01523. No gene is listed for this step.

C4-dicarboxylic acid cycle, phosphoenolpyruvate carboxykinase type (module M00170, partly present):
1) Phosphoenolpyruvate => Oxaloacetate. Reaction R00345. No gene is listed for this step.
2) Oxaloacetate <=> L-Aspartate. L-Aspartate + 2-Oxoglutarate <=> Oxaloacetate + L-Glutamate (R00355, EC 2.6.1.1). Catalysed by aspartate aminotransferase, cytoplasmic: EX895_002128; aspartate aminotransferase, mitochondrial: EX895_000818.
3) L-Aspartate <=> Oxaloacetate. Reaction R00355 (EX895_002128, EX895_000818), as in step 2 of module M00170.
4) Oxaloacetate => Phosphoenolpyruvate. ATP + Oxaloacetate <=> ADP + Phosphoenolpyruvate + CO2 (R00341, EC 4.1.1.49). Catalysed by phosphoenolpyruvate carboxykinase (ATP): EX895_004527.

Further reactions:
Oxaloacetate => (S)-Malate. (S)-Malate + NAD+ <=> Oxaloacetate + NADH + H+ (R00342, EC 1.1.1.37). Catalysed by malate dehydrogenase: EX895_000631, EX895_005748.
Pyruvate <=> L-Alanine. L-Alanine + 2-Oxoglutarate <=> Pyruvate + L-Glutamate (R00258, EC 2.6.1.2). Catalysed by alanine transaminase: EX895_001177.
(S)-Malate <=> Pyruvate + CO2. (S)-Malate + NADP+ <=> Pyruvate + CO2 + NADPH + H+ (R00216, EC 1.1.1.40). Catalysed by malate dehydrogenase (oxaloacetate-decarboxylating)(NADP+): EX895_003379.
